Organism: Pseudoalteromonas luteoviolacea DSM 6061. Proteins placed by automatic annotation (unreviewed entries).

Sub-pathway: 7,8-diaminononanoate from 8-amino-7-oxononanoate (SAM route)
Step 1 of 1: adenosylmethionine--8-amino-7-oxononanoate transaminase (EC 2.6.1.62). Genes: bioA (N475_13090, A0A166X5J8)
  (8S)-8-amino-7-oxononanoate + S-adenosyl-L-methionine = S-adenosyl-4-methylsulfanyl-2-oxobutanoate + (7R,8S)-7,8-diammoniononanoate [RHEA:16861]

Sub-pathway: biotin from 7,8-diaminononanoate
Step 1 of 2: dethiobiotin synthase (EC 6.3.3.3). Genes: bioD (N475_13110, A0A166X5P9)
  (7R,8S)-7,8-diammoniononanoate + CO2 + ATP = (4R,5S)-dethiobiotin + ADP + phosphate + 3 H(+) [RHEA:15805]
Step 2 of 2: biotin synthase (EC 2.8.1.6). Genes: bioB (N475_13095, A0A166X5K9)
  (4R,5S)-dethiobiotin + (sulfur carrier)-SH + 2 reduced [2Fe-2S]-[ferredoxin] + 2 S-adenosyl-L-methionine = (sulfur carrier)-H + biotin + 2 5'-deoxyadenosine + 2 L-methionine + 2 oxidized [2Fe-2S]-[ferredoxin] [RHEA:22060]

Pathway: biotin biosynthesis (cofactor biosynthesis) in Pseudoalteromonas luteoviolacea DSM 6061.
